AGORA2 Anaerostipes hadrus ERR1022376: Nucleotide interconversion
Organism: Anaerostipes hadrus ERR1022376
36 reactions and 51 genes.

- AMP + ATP ⇌ 2 ADP in the cytosol. Adenylate Kinase (EC 2.7.4.3), encoded by ERR1022376.contigs.RAST.CDS.1314 or ERR1022376.contigs.RAST.CDS.1471. Rhea 12976; KEGG R00127; MetaNetX MNXR95450.
- ATP → 3,5-cyclic AMP(1-) + Diphosphate in the cytosol. Adenylate Cyclase (EC 4.6.1.1), encoded by ERR1022376.contigs.RAST.CDS.870 or ERR1022376.contigs.RAST.CDS.870. Rhea 15392; KEGG R00089; MetaNetX MNXR95444.
- ADPribose + H2O → AMP + 2 H+ + alpha-D-Ribose 5-phosphate in the cytosol. ADPribose Diphosphatase (EC 3.6.1.13), encoded by ERR1022376.contigs.RAST.CDS.2978 or ERR1022376.contigs.RAST.CDS.2062 or ERR1022376.contigs.RAST.CDS.2409. MetaNetX MNXR95480.
- L-aspartate + GTP + IMP → N6-(1,2-Dicarboxyethyl)-AMP + GDP + 2 H+ + phosphate in the cytosol. Adenylosuccinate Synthase (EC 6.3.4.4), encoded by ERR1022376.contigs.RAST.CDS.2564 or ERR1022376.contigs.RAST.CDS.4771. Rhea 15756; KEGG R01135; MetaNetX MNXR95495.
- H2O + adenosine 3,5-bismonophosphate(4-) → AMP + phosphate in the cytosol. 3, 5-Bisphosphate Nucleotidase (EC 3.1.3.7, 3.1.3.97), no gene assigned. Rhea 10043; KEGG R00188; MetaNetX MNXR96321.
- ATP + Cytidine → ADP + CMP + H+ in the cytosol. ATPcytidine 5-Phosphotransferase (EC 2.7.1.213, 2.7.1.48), encoded by ERR1022376.contigs.RAST.CDS.4673 or (ERR1022376.contigs.RAST.CDS.4872 or ERR1022376.contigs.RAST.CDS.220 or ERR1022376.contigs.RAST.CDS.1968 or ERR1022376.contigs.RAST.CDS.4408). Rhea 24677; KEGG R00513; MetaNetX MNXR97041.
- Cytidine + GTP → CMP + GDP + H+ in the cytosol. cytidine kinase (GTP) (EC 2.7.1.213, 2.7.1.48), encoded by ERR1022376.contigs.RAST.CDS.4673 or (ERR1022376.contigs.RAST.CDS.4408 or ERR1022376.contigs.RAST.CDS.1968 or ERR1022376.contigs.RAST.CDS.4872 or ERR1022376.contigs.RAST.CDS.220). Rhea 28165; KEGG R00517; MetaNetX MNXR97042.
- Cytidine + ITP(3-) → CMP + H+ + IDP(3-) in the cytosol. ITPcytidine 5-phosphotransferase (EC 2.7.4.14), encoded by ERR1022376.contigs.RAST.CDS.358 or ERR1022376.contigs.RAST.CDS.134 or ERR1022376.contigs.RAST.CDS.4191 or ERR1022376.contigs.RAST.CDS.5651 or ERR1022376.contigs.RAST.CDS.5070 or ERR1022376.contigs.RAST.CDS.4924 or ERR1022376.contigs.RAST.CDS.3775 or ERR1022376.contigs.RAST.CDS.3146 or ERR1022376.contigs.RAST.CDS.3655 or ERR1022376.contigs.RAST.CDS.1623 or ERR1022376.contigs.RAST.CDS.3240. MetaNetX MNXR73711.
- ATP + CMP ⇌ ADP + CDP in the cytosol. Cytidylate Kinase (CMP) (EC 2.7.4.14, 2.7.4.25), encoded by ERR1022376.contigs.RAST.CDS.4191 or ERR1022376.contigs.RAST.CDS.358 or ERR1022376.contigs.RAST.CDS.134 or ERR1022376.contigs.RAST.CDS.4924 or ERR1022376.contigs.RAST.CDS.5651 or ERR1022376.contigs.RAST.CDS.5070 or ERR1022376.contigs.RAST.CDS.3775 or ERR1022376.contigs.RAST.CDS.3240 or ERR1022376.contigs.RAST.CDS.1623 or ERR1022376.contigs.RAST.CDS.3146 or ERR1022376.contigs.RAST.CDS.3655. Rhea 11603; KEGG R00512; MetaNetX MNXR97047.
- ATP + CDP ⇌ ADP + CTP in the cytosol. Nucleoside-Diphosphate Kinase (ATP:CDP) (EC 2.7.4.6), no gene assigned. Rhea 25240; KEGG R00570; MetaNetX MNXR101936.
- CTP + Reduced thioredoxin → dCTP + H2O + Oxidized thioredoxin in the cytosol. ribonucleoside-triphosphate reductase (CTP) (EC 1.17.4.2), encoded by ERR1022376.contigs.RAST.CDS.308 or ERR1022376.contigs.RAST.CDS.393 or ERR1022376.contigs.RAST.CDS.800. KEGG R02022; MetaNetX MNXR104076.
- ATP + dCMP ⇌ ADP + dCDP in the cytosol. Cytidylate Kinase (dCMP) (EC 2.7.4.13, 2.7.4.14, 2.7.4.25), encoded by ERR1022376.contigs.RAST.CDS.4191 or ERR1022376.contigs.RAST.CDS.358 or ERR1022376.contigs.RAST.CDS.134 or ERR1022376.contigs.RAST.CDS.4924 or ERR1022376.contigs.RAST.CDS.5070 or ERR1022376.contigs.RAST.CDS.5651 or ERR1022376.contigs.RAST.CDS.3775 or ERR1022376.contigs.RAST.CDS.3240 or ERR1022376.contigs.RAST.CDS.1623 or ERR1022376.contigs.RAST.CDS.3655 or ERR1022376.contigs.RAST.CDS.3146. Rhea 25097; KEGG R01665; MetaNetX MNXR97053.
- ATP + dGMP ⇌ ADP + dGDP in the cytosol. Deoxyguanylate Kinase (dGMP:ATP) (EC 2.7.4.12, 2.7.4.13, 2.7.4.8), encoded by ERR1022376.contigs.RAST.CDS.5086 or ERR1022376.contigs.RAST.CDS.1977. Rhea 12700; KEGG R02090; MetaNetX MNXR97320.
- Deoxyuridine + phosphate ⇌ 2-Deoxy-D-ribose 1-phosphate + uracil in the cytosol. Deoxyuridine Phosphorylase (EC 2.4.2.1, 2.4.2.2, 2.4.2.3, 2.4.2.4), encoded by (ERR1022376.contigs.RAST.CDS.55 or ERR1022376.contigs.RAST.CDS.2019 or ERR1022376.contigs.RAST.CDS.4880 or ERR1022376.contigs.RAST.CDS.1896) or ERR1022376.contigs.RAST.CDS.436. Rhea 22827; KEGG R02484; MetaNetX MNXR97818.
- H2O + IMP + NAD+ → H+ + NADH + Xanthosine 5-phosphate in the cytosol. IMP Dehydrogenase (EC 1.1.1.205), encoded by ERR1022376.contigs.RAST.CDS.3831 or ERR1022376.contigs.RAST.CDS.3215 or ERR1022376.contigs.RAST.CDS.3100 or ERR1022376.contigs.RAST.CDS.5232. Rhea 11711; KEGG R01130; MetaNetX MNXR100830.
- ATP + L-glutamine + H2O + Xanthosine 5-phosphate → AMP + L-glutamate + GMP + 2 H+ + Diphosphate in the cytosol. GMP Synthase (EC 6.3.5.2), encoded by ERR1022376.contigs.RAST.CDS.2202 or ERR1022376.contigs.RAST.CDS.4547. Rhea 11683; KEGG R01231; MetaNetX MNXR100384.
- ATP + GMP ⇌ ADP + GDP in the cytosol. Guanylate Kinase (GMP:ATP) (EC 2.7.4.8), encoded by ERR1022376.contigs.RAST.CDS.5086 or ERR1022376.contigs.RAST.CDS.1977. Rhea 20783; KEGG R00332; MetaNetX MNXR100144.
- dATP + GMP ⇌ dADP + GDP in the cytosol. guanylate kinase (GMPdATP) (EC 2.7.4.8), encoded by ERR1022376.contigs.RAST.CDS.5086 or ERR1022376.contigs.RAST.CDS.1977. MetaNetX MNXR69139.
- ATP + dAMP(2-) ⇌ ADP + dADP in the cytosol. ATP:AMP Phosphotransferase Ec:2.7.4.11, encoded by ERR1022376.contigs.RAST.CDS.1471 or ERR1022376.contigs.RAST.CDS.1314. MetaNetX MNXR68634.
- ATP + GDP ⇌ ADP + GTP in the cytosol. Nucleoside-Diphosphate Kinase (ATP:GDP) (EC 2.7.4.6), no gene assigned. Rhea 27689; KEGG R00330; MetaNetX MNXR96119.
- ATP + UDP ⇌ ADP + UTP in the cytosol. Nucleoside-Diphosphate Kinase (ATP:UDP) (EC 2.7.4.6), no gene assigned. Rhea 25101; KEGG R00156; MetaNetX MNXR101935.
- ATP + Ammonium + UTP → ADP + CTP + 2 H+ + phosphate in the cytosol. CTP Synthase (NH3) (EC 6.3.4.2), encoded by ERR1022376.contigs.RAST.CDS.63 or ERR1022376.contigs.RAST.CDS.3110. Rhea 16600; KEGG R00571; MetaNetX MNXR96944.
- Cytidine + UTP → CMP + H+ + UDP in the cytosol. UTPcytidine 5-phosphotransferase (EC 2.7.1.48), encoded by ERR1022376.contigs.RAST.CDS.4673 or (ERR1022376.contigs.RAST.CDS.4408 or ERR1022376.contigs.RAST.CDS.1968 or ERR1022376.contigs.RAST.CDS.4872 or ERR1022376.contigs.RAST.CDS.220). MetaNetX MNXR73672.
- Reduced thioredoxin + UTP → dUTP + H2O + Oxidized thioredoxin in the cytosol. ribonucleoside-triphosphate reductase (UTP) (EC 1.17.4.2), encoded by ERR1022376.contigs.RAST.CDS.308 or ERR1022376.contigs.RAST.CDS.800 or ERR1022376.contigs.RAST.CDS.393. KEGG R02023; MetaNetX MNXR104079.
- Adenosine + phosphate ⇌ Adenine + alpha-D-Ribose 1-phosphate in the cytosol. Purine-Nucleoside Phosphorylase (Adenosine) (EC 2.4.2.1), encoded by ERR1022376.contigs.RAST.CDS.4880 or ERR1022376.contigs.RAST.CDS.1896 or ERR1022376.contigs.RAST.CDS.55 or ERR1022376.contigs.RAST.CDS.2019. Rhea 27645; KEGG R01561; MetaNetX MNXR103343.
- Adenine + H2O + H+ → Hypoxanthine + Ammonium in the cytosol. adenine deaminase (EC 3.5.4.2), encoded by ERR1022376.contigs.RAST.CDS.404. Rhea 23691; KEGG R01244; MetaNetX MNXR95443.
- phosphate + xanthosine ⇌ alpha-D-Ribose 1-phosphate + Xanthine in the cytosol. Purine-Nucleoside Phosphorylase (Xanthosine) (EC 2.4.2.-, 2.4.2.1), encoded by ERR1022376.contigs.RAST.CDS.1896 or ERR1022376.contigs.RAST.CDS.4880 or ERR1022376.contigs.RAST.CDS.2019 or ERR1022376.contigs.RAST.CDS.55. Rhea 27641; KEGG R02297; MetaNetX MNXR103349.
- ATP + Reduced thioredoxin → dATP + H2O + Oxidized thioredoxin in the cytosol. ribonucleoside-triphosphate reductase (ATP) (EC 1.17.4.2), encoded by ERR1022376.contigs.RAST.CDS.393 or ERR1022376.contigs.RAST.CDS.800 or ERR1022376.contigs.RAST.CDS.308. KEGG R02014; MetaNetX MNXR104070.
- GTP + Reduced thioredoxin → dGTP + H2O + Oxidized thioredoxin in the cytosol. ribonucleoside-triphosphate reductase (GTP) (EC 1.17.4.2), encoded by ERR1022376.contigs.RAST.CDS.393 or ERR1022376.contigs.RAST.CDS.800 or ERR1022376.contigs.RAST.CDS.308. KEGG R02020; MetaNetX MNXR104073.
- dGTP + H2O → Deoxyguanosine + triphosphate(5-) in the cytosol. Nucleoside triphosphate tripolyhydrolase (EC 3.1.5.1), encoded by ERR1022376.contigs.RAST.CDS.5388 or ERR1022376.contigs.RAST.CDS.1973. MetaNetX MNXR69563.
- AMP + triphosphate(5-) ⇌ ADP + Diphosphate in the cytosol. adenylate kinase (Inorganic triphosphate) (EC 2.7.4.3), encoded by ERR1022376.contigs.RAST.CDS.1314 or ERR1022376.contigs.RAST.CDS.1471. MetaNetX MNXR480.
- ATP + H+ + sulfate → 5-adenylyl sulfate(2-) + Diphosphate in the cytosol. Sulfate Adenylyltransferase (EC 2.7.7.4), encoded by ERR1022376.contigs.RAST.CDS.3697 or ERR1022376.contigs.RAST.CDS.3698. KEGG R00529; MetaNetX MNXR104240.
- dUMP + 5,10-Methylenetetrahydrofolate → 7,8-Dihydrofolate + dTMP in the cytosol. Thymidylate Synthase (EC 2.1.1.45), encoded by ERR1022376.contigs.RAST.CDS.3069 or ERR1022376.contigs.RAST.CDS.2355. KEGG R02101; MetaNetX MNXR104889.
- ATP + dTMP → ADP + dTDP in the cytosol. DTMP Kinase (EC 2.7.4.12, 2.7.4.13, 2.7.4.9), encoded by ERR1022376.contigs.RAST.CDS.4563 or ERR1022376.contigs.RAST.CDS.2638. Rhea 13520; KEGG R02094; MetaNetX MNXR97804.
- ATP + dTDP ⇌ ADP + dTTP in the cytosol. Nucleoside-Diphosphate Kinase (ATP:dTDP) (EC 2.7.4.6), no gene assigned. Rhea 27685; KEGG R02093; MetaNetX MNXR101937.
- ATP + UMP ⇌ ADP + UDP in the cytosol. UMP Kinase (EC 2.7.4.14, 2.7.4.22, 2.7.4.4), no gene assigned. KEGG R00158; MetaNetX MNXR105118.

Genes: ERR1022376.contigs.RAST.CDS.404, ERR1022376.contigs.RAST.CDS.1314, ERR1022376.contigs.RAST.CDS.1471, ERR1022376.contigs.RAST.CDS.870, ERR1022376.contigs.RAST.CDS.2978, ERR1022376.contigs.RAST.CDS.2062, ERR1022376.contigs.RAST.CDS.2409, ERR1022376.contigs.RAST.CDS.2564, ERR1022376.contigs.RAST.CDS.4771, ERR1022376.contigs.RAST.CDS.63, ERR1022376.contigs.RAST.CDS.3110, ERR1022376.contigs.RAST.CDS.4673, ERR1022376.contigs.RAST.CDS.4872, ERR1022376.contigs.RAST.CDS.220, ERR1022376.contigs.RAST.CDS.1968, ERR1022376.contigs.RAST.CDS.4408, ERR1022376.contigs.RAST.CDS.358, ERR1022376.contigs.RAST.CDS.134, ERR1022376.contigs.RAST.CDS.4191, ERR1022376.contigs.RAST.CDS.5651, ERR1022376.contigs.RAST.CDS.5070, ERR1022376.contigs.RAST.CDS.4924, ERR1022376.contigs.RAST.CDS.3775, ERR1022376.contigs.RAST.CDS.3146, ERR1022376.contigs.RAST.CDS.3655, ERR1022376.contigs.RAST.CDS.1623, ERR1022376.contigs.RAST.CDS.3240, ERR1022376.contigs.RAST.CDS.5086, ERR1022376.contigs.RAST.CDS.1977, ERR1022376.contigs.RAST.CDS.4563, ERR1022376.contigs.RAST.CDS.2638, ERR1022376.contigs.RAST.CDS.55, ERR1022376.contigs.RAST.CDS.2019, ERR1022376.contigs.RAST.CDS.4880, ERR1022376.contigs.RAST.CDS.1896, ERR1022376.contigs.RAST.CDS.436, ERR1022376.contigs.RAST.CDS.2202, ERR1022376.contigs.RAST.CDS.4547, ERR1022376.contigs.RAST.CDS.3831, ERR1022376.contigs.RAST.CDS.3215, ERR1022376.contigs.RAST.CDS.3100, ERR1022376.contigs.RAST.CDS.5232, ERR1022376.contigs.RAST.CDS.5388, ERR1022376.contigs.RAST.CDS.1973, ERR1022376.contigs.RAST.CDS.393, ERR1022376.contigs.RAST.CDS.800, ERR1022376.contigs.RAST.CDS.308, ERR1022376.contigs.RAST.CDS.3697, ERR1022376.contigs.RAST.CDS.3698, ERR1022376.contigs.RAST.CDS.3069, ERR1022376.contigs.RAST.CDS.2355